Fructose and mannose metabolism in Clostridium mediterraneense Marseille P2434
Subsystem of AGORA2 Clostridium mediterraneense Marseille P2434, a genome-scale metabolic model of Clostridium mediterraneense Marseille P2434, version 2.01. It holds 5 reactions and 4 genes.

reaction | equation | compartment | EC | gene rule | PMID
FBA2: D-Fructose 1-Phosphate D-Glyceraldehyde-3-Phosphate-Lyase | D-Fructose 1-phosphate ⇌ Dihydroxyacetone phosphate + D-Glyceraldehyde | cytosol | 4.1.2.13 | BN8917_RS11830 | -
HEX7: Hexokinase (D-Fructose:ATP) | ATP + D-Fructose → ADP + D-Fructose 6-phosphate + H+ | cytosol | 2.7.1.1, 2.7.1.4 | BN8917_RS00790 | -
MAN6PI: Mannose-6-Phosphate Isomerase | D-Mannose 6-phosphate ⇌ D-Fructose 6-phosphate | cytosol | 5.3.1.8 | BN8917_RS09175 | -
MAN1PT: mannose-1-phosphate guanylyltransferase | GTP + H+ + D-Mannose 1-phosphate → GDP-alpha-D-mannose(2-) + Diphosphate | cytosol | 2.7.7.13 | BN8917_RS05065 | -
MAN1PT2: Mannose-1-Phosphate Guanylyltransferase (GDP) | GDP + H+ + D-Mannose 1-phosphate → GDP-alpha-D-mannose(2-) + phosphate | cytosol | 2.7.7.22 | BN8917_RS05065 | -

Genes: BN8917_RS11830, BN8917_RS00790, BN8917_RS05065, BN8917_RS09175